MapMan bin: Cell wall organisation > cutin and suberin > biosynthesis regulation > regulatory protein (CFL)
Species: Cucumis sativus L.
Database: MapMan bin assignment (PLAZA 5.0)
Identifier: 21.9.3.2
Parent bin: Cell wall organisation > cutin and suberin > biosynthesis regulation

Genes assigned to this bin (2):
- CsaV3_4G002470
- CsaV3_6G007850
